Organism: Zea mays Ki11
Source: MaizeGDB_E2P2_Ki11 E2P2 pathway table (computationally predicted pathway/genome database)

Reactions in order:
1. L-serine + acetyl-CoA => O-acetyl-L-serine + coenzyme A (EC 2.3.1.30)
   enzyme: serine O-acetyltransferase, encoded by Zm00030ab003120, Zm00030ab008470, Zm00030ab294090, Zm00030ab364120
2. O-acetyl-L-serine + hydrogen sulfide => L-cysteine + acetate + H+ (EC 2.5.1.47)
   enzyme: cysteine synthase, encoded by Zm00030ab009160, Zm00030ab032580, Zm00030ab041270, Zm00030ab082800, Zm00030ab088230, Zm00030ab088250, Zm00030ab127250, Zm00030ab149670, Zm00030ab336080, Zm00030ab379610, Zm00030ab379700, Zm00030ab379710, Zm00030ab379720, Zm00030ab379760, Zm00030ab379790

Genes (19): Zm00030ab003120, Zm00030ab008470, Zm00030ab294090, Zm00030ab364120, Zm00030ab009160, Zm00030ab032580, Zm00030ab041270, Zm00030ab082800, Zm00030ab088230, Zm00030ab088250, Zm00030ab127250, Zm00030ab149670, Zm00030ab336080, Zm00030ab379610, Zm00030ab379700, Zm00030ab379710, Zm00030ab379720, Zm00030ab379760, Zm00030ab379790

The pathway described above is: L-cysteine biosynthesis I

Identifier: CYSTSYN-PWY
Pathway class: L-cysteine Biosynthesis
Linked pathways: L-cysteine -> L-methionine biosynthesis I; L-serine -> L-serine biosynthesis I
Evidence in the reference record: experimental

Summary (from the reference record of this pathway):
Cysteine biosynthesis represents the final step of sulfate assimilatory reduction and the sole entry point of reduced sulfur into an organic form in plants. Serine provides the amino acid backbone for cysteine synthesis which proceeds via the acetyl-activated intermediate O-acetylserine. Cysteine is not only a protein constituent, but a substrate for methionine biosynthesis, and a precursor for the synthesis of essential molecules such as glutathione, thiamine, biotin and coenzyme A. Both enzymes and the whole pathway occur in plastids, cytosol, and mitochondria. There are possible cross-talk and compensation of cysteine biosynthesis among the three subcellular locations[PMID 17293560]. Regulation mechanisms (reviewed in[PMID 16386330]): SAT activity limits the rate of cysteine formation. The cytosolic SAT isoforms are feedback inhibited by cysteine. In addition, SAT activity is regulated via the cysteine synthase complex (CSC) which consists of a dimmer of homotrimer SAT and a homodimer OAS-TL. By forming the complex, SAT becomes active whereas OAS-TL becomes inactive. When sulfide is in limited supply and OAS accumulates, it triggers the dissociation of the CSC complex. Thus SAT becomes inactive and consequently the consumption of serine and acetyl-CoA stops. The Arabidopsis genome contains five SAT genes and nine OAS-TL genes. SAT1, 3 and 5 are the predominantly expressed isoforms. The high Km of SAT2 and 4 suggests these two isoforms not likely important for cysteine biosynthesis in vivo[PMID 15579666]. OAS-TL A1, B and C are the three most expressed OAS-TL genes and the activities of the three isoforms have been characterized[PMID 10940562].
